Aminoacyl-tRNA biosynthesis in unclassified Oscillospiraceae (metagenomic species pangenome msp_1626)
Subsystem of Gut microbiome atlas model msp_1626, a genome-scale metabolic model of unclassified Oscillospiraceae (metagenomic species pangenome msp_1626). It holds 9 reactions.
The model file names no subsystems; reactions are grouped by the subsystem or pathway that their identifiers have in BiGG, VMH, KEGG or MetaCyc, so a group may be only a fragment of its pathway.

reaction | equation | compartment | EC | gene rule | PMID
rxn06300: L-Alanine:tRNA(Ala) ligase (AMP-forming) | ATP + L-Alanine + H+ + tRNA(Ala) -> PPi + AMP + L-Alanyl-tRNA | cytosol | 6.1.1.7 | - | -
rxn06432: L-Arginine:tRNA(Arg) ligase (AMP-forming) | ATP + L-Arginine + H+ + tRNA(Arg) -> PPi + AMP + L-Arginyl-tRNA | cytosol | 6.1.1.19 | - | -
rxn06434: L-Asparagine:tRNA(Asn) ligase (AMP-forming) | ATP + H+ + L-Asparagine + tRNA(Asn) -> PPi + AMP + Asn-tRNA(Asn) | cytosol | 6.1.1.22 | - | -
rxn06435: L-Cysteine:tRNA(Cys) ligase (AMP-forming) | ATP + H+ + L-Cysteine + tRNA(Cys) -> PPi + AMP + L-Cysteinyl-tRNA(Cys) | cytosol | 6.1.1.16 | - | -
rxn06443: L-Methionine:tRNAMet ligase (AMP-forming) | ATP + L-Methionine + H+ + tRNA(Met) -> PPi + AMP + L-Methionyl-tRNA | cytosol | 6.1.1.10 | - | -
rxn06445: L-Proline:tRNA(Pro) ligase (AMP-forming) | ATP + H+ + L-Proline + tRNA(Pro) -> PPi + AMP + L-Prolyl-tRNA(Pro) | cytosol | 6.1.1.15 | - | -
rxn06448: L-Tryptophan -tRNA(Trp) ligase (AMP-forming) | ATP + L-Tryptophan + H+ + tRNA(Trp) -> PPi + AMP + L-Tryptophanyl-tRNA(Trp) | cytosol | 6.1.1.2 | - | -
rxn06449: L-Valine:tRNAVal ligase (AMP-forming) | ATP + H+ + L-Valine + tRNA(Val) -> PPi + AMP + L-Valyl-tRNA(Val) | cytosol | 6.1.1.9 | - | -
rxn06936: L-Aspartate:tRNA(Asp) ligase (AMP-forming) | ATP + L-Aspartate + H+ + tRNA(Asp) -> PPi + AMP + L-Aspartyl-tRNA(Asp) | cytosol | 6.1.1.12, 6.1.1.23 | - | -